Organism: Zea mays

Receptors in cell-cell communication lists:
1. A0A317Y3B7: listed by PlantPhoneDB; from orthologs
2. B6U4D1: listed by PlantPhoneDB; from orthologs
3. LOC103637649: listed by PlantPhoneDB; from orthologs

Ligand: A0A1D6KEH1